# Ubiquinone and other terpenoid-quinone biosynthesis - Niastella koreensis
KEGG pathway nko00130
Organism: Niastella koreensis (Prokaryotes > Bacteria > Bacteroidota > Niastella)
The steps and any description are KEGG's general ones. This genome's genes are matched to them by orthology.
Class: Metabolism > Metabolism of cofactors and vitamins

## Menaquinone biosynthesis, futalosine pathway (module M00930, complete in this genome)
1) Chorismate => 3-[(1-Carboxyvinyl)oxy]benzoate. Chorismate <=> 3-[(1-Carboxyvinyl)oxy]benzoate + H2O (R10666, EC 4.2.1.151). Catalysed by chorismate dehydratase: Niako_3023.
2) 3-[(1-Carboxyvinyl)oxy]benzoate => 6-Amino-6-deoxyfutalosine. S-Adenosyl-L-methionine + 3-[(1-Carboxyvinyl)oxy]benzoate + H2O <=> 6-Amino-6-deoxyfutalosine + L-Methionine + HCO3- (R10667, EC 2.5.1.120). Catalysed by aminodeoxyfutalosine synthase: Niako_1021.
3) 6-Amino-6-deoxyfutalosine => Futalosine. 6-Amino-6-deoxyfutalosine + H2O <=> Futalosine + Ammonia (R10695, EC 3.5.4.40). Catalysed by aminodeoxyfutalosine deaminase: Niako_5743.
4) Futalosine => Dehypoxanthine futalosine. Futalosine + H2O <=> Dehypoxanthine futalosine + Hypoxanthine (R08587, EC 3.2.2.26). Catalysed by futalosine hydrolase: Niako_5078.
5) Dehypoxanthine futalosine => Cyclic dehypoxanthine futalosine. Dehypoxanthine futalosine + S-Adenosyl-L-methionine <=> Cyclic dehypoxanthine futalosine + 5'-Deoxyadenosine + L-Methionine (R08588, EC 1.21.98.1). Catalysed by cyclic dehypoxanthinyl futalosine synthase: Niako_6447.
6) Cyclic dehypoxanthine futalosine => 1,4-Dihydroxy-6-naphthoate. Cyclic dehypoxanthine futalosine <=> 1,4-Dihydroxy-6-naphthoate + Glycerone (R08589, EC 4.1.99.29). Catalysed by 5,8-dihydroxy-2-naphthoate synthase: Niako_5077.

## Further reactions
- 1,4-Dihydroxy-2-naphthoyl-CoA => 1,4-Dihydroxy-2-naphthoate. 1,4-Dihydroxy-2-naphthoyl-CoA + H2O <=> 1,4-Dihydroxy-2-naphthoate + CoA (R07262, EC 3.1.2.28). Catalysed by 1,4-dihydroxy-2-naphthoyl-CoA hydrolase: Niako_1169.
- 4-Hydroxybenzoate + all-trans-Polyprenyl diphosphate => 4-Hydroxy-3-polyprenylbenzoate. all-trans-Polyprenyl diphosphate + 4-Hydroxybenzoate <=> 4-Hydroxy-3-polyprenylbenzoate + Diphosphate (R05000, EC 2.5.1.39). Catalysed by 4-hydroxybenzoate polyprenyltransferase: Niako_4435.
- 2-Methoxy-6-all-trans-polyprenyl-1,4-benzoquinol => 5-Methoxy-2-methyl-3-(all-trans-polyprenyl)benzene-1,4-diol. S-Adenosyl-L-methionine + 2-Methoxy-6-all-trans-polyprenyl-1,4-benzoquinol <=> S-Adenosyl-L-homocysteine + 5-Methoxy-2-methyl-3-(all-trans-polyprenyl)benzene-1,4-diol (R09737, EC 2.1.1.201). Catalysed by demethylmenaquinone methyltransferase / 2-methoxy-6-polyprenyl-1,4-benzoquinol methylase: Niako_5542.
- Demethylmenaquinol => Menaquinol. Demethylmenaquinol + S-Adenosyl-L-methionine <=> Menaquinol + S-Adenosyl-L-homocysteine (R09736, EC 2.1.1.163). Catalysed by demethylmenaquinone methyltransferase / 2-methoxy-6-polyprenyl-1,4-benzoquinol methylase: Niako_5542.
- 4-Hydroxy-3-polyprenylbenzoate => 2-Polyprenylphenol. 2-Polyprenylphenol + CO2 <=> 4-Hydroxy-3-polyprenylbenzoate (R04985, EC 4.1.1.98). Catalysed by 4-hydroxy-3-polyprenylbenzoate decarboxylase: Niako_1562; flavin prenyltransferase: Niako_4538.
- Phylloquinone => Phylloquinol. Phylloquinone + NADH + H+ <=> Phylloquinol + NAD+ (R03816, EC 1.6.5.2). Catalysed by NAD(P)H dehydrogenase (quinone): Niako_0868; NAD(P)H dehydrogenase (quinone): Niako_0500.
- Menaquinone => Menaquinol. Menaquinone + H+ + NADH <=> Menaquinol + NAD+ (R02964, EC 1.6.5.2). Catalysed by NAD(P)H dehydrogenase (quinone): Niako_0868; NAD(P)H dehydrogenase (quinone): Niako_0500.
- 3-(4-Hydroxyphenyl)pyruvate => Homogentisate. 3-(4-Hydroxyphenyl)pyruvate + Oxygen <=> Homogentisate + CO2 (R02521, EC 1.13.11.27). Catalysed by 4-hydroxyphenylpyruvate dioxygenase: Niako_2565.
- 2-Polyprenyl-6-methoxy-1,4-benzoquinone + S-Adenosyl-L-methionine <=> 2-Polyprenyl-3-methyl-6-methoxy-1,4-benzoquinone + S-Adenosyl-L-homocysteine (R08774). Catalysed by demethylmenaquinone methyltransferase / 2-methoxy-6-polyprenyl-1,4-benzoquinol methylase: Niako_5542.

## Modules complete in this genome
- Menaquinone biosynthesis, futalosine pathway (M00930)
